Protoporphyrin-IX biosynthesis in Macaca mulatta

Class: Porphyrin-containing compound metabolism. Proteins placed by automatic annotation (unreviewed entries).

Sub-pathway: 5-aminolevulinate from glycine
Step 1 of 1: 5-aminolevulinate synthase (EC 2.3.1.37). Genes: ALAS2 (F6VBB6), ALAS1 (F7H7H8)
  succinyl-CoA + glycine + H(+) = 5-aminolevulinate + CO2 + CoA [RHEA:12921]

Sub-pathway: coproporphyrinogen-III from 5-aminolevulinate
Step 1 of 4: porphobilinogen synthase (EC 4.2.1.24). Genes: ALAD (F7GY51)
  2 5-aminolevulinate = porphobilinogen + 2 H2O + H(+) [RHEA:24064]
Step 2 of 4: hydroxymethylbilane synthase (EC 2.5.1.61). Genes: HMBS (F6U3X9)
  4 porphobilinogen + H2O = hydroxymethylbilane + 4 NH4(+) [RHEA:13185]
Step 3 of 4: uroporphyrinogen-III synthase (EC 4.2.1.75). Genes: UROS (F7ERY4)
  hydroxymethylbilane = uroporphyrinogen III + H2O [RHEA:18965]
Step 4 of 4: uroporphyrinogen decarboxylase (EC 4.1.1.37). Genes: UROD (G7MGP2)
  uroporphyrinogen III + 4 H(+) = coproporphyrinogen III + 4 CO2 [RHEA:19865]
  uroporphyrinogen I + 4 H(+) = coproporphyrinogen I + 4 CO2 [RHEA:31239]

Sub-pathway: protoporphyrinogen-IX from coproporphyrinogen-III (O2 route)
Step 1 of 1: coproporphyrinogen oxidase (EC 1.3.3.3). Genes: CPOX (A0A5F7Z781)
  coproporphyrinogen III + O2 + 2 H(+) = protoporphyrinogen IX + 2 CO2 + 2 H2O [RHEA:18257]

Sub-pathway: protoporphyrin-IX from protoporphyrinogen-IX
Step 1 of 1: protoporphyrinogen oxidase (EC 1.3.3.4). Genes: PPOX (F6WU36)
  protoporphyrinogen IX + 3 O2 = protoporphyrin IX + 3 H2O2 [RHEA:25576]

Not placed at a step:
Other members. Genes: UROD (H9ERI8), UROS (A0A5F7ZTP8)
